Organism: Stecheria intestinalis. Proteins placed by automatic annotation (unreviewed entries).

Sub-pathway: D-glyceraldehyde 3-phosphate and glycerone phosphate from D-glucose
Step 2 of 4: glucose-6-phosphate isomerase (EC 5.3.1.9). Genes: pgi (FYJ51_02350, A0A7X2NQJ0)
  alpha-D-glucose 6-phosphate = beta-D-fructose 6-phosphate [RHEA:11816]
Step 3 of 4: diphosphate--fructose-6-phosphate 1-phosphotransferase (EC 2.7.1.90). Genes: pfp (FYJ51_10585, A0A7X2NTT1)
  beta-D-fructose 6-phosphate + diphosphate = beta-D-fructose 1,6-bisphosphate + phosphate + H(+) [RHEA:13613]
Step 3 of 4: 6-phosphofructokinase (EC 2.7.1.11). Genes: pfkA (FYJ51_07960, A0A7X2NSP7)
  beta-D-fructose 6-phosphate + ATP = beta-D-fructose 1,6-bisphosphate + ADP + H(+) [RHEA:16109]

Sub-pathway: D-glyceraldehyde 3-phosphate from glycerone phosphate
Step 1 of 1: triose-phosphate isomerase (EC 5.3.1.1). Genes: tpiA (FYJ51_12915, A0A7X2TGF7)
  D-glyceraldehyde 3-phosphate = dihydroxyacetone phosphate [RHEA:18585]

Sub-pathway: pyruvate from D-glyceraldehyde 3-phosphate
Step 2 of 5: phosphoglycerate kinase (EC 2.7.2.3). Genes: pgk (FYJ51_12910, A0A7X2THG7)
  (2R)-3-phosphoglycerate + ATP = (2R)-3-phospho-glyceroyl phosphate + ADP [RHEA:14801]
Step 3 of 5: phosphoglycerate mutase (2,3-diphosphoglycerate-dependent) (EC 5.4.2.11); phosphoglycerate mutase (2,3-diphosphoglycerate-independent) (EC 5.4.2.12). Genes: gpmA (FYJ51_09110, A0A7X2TFV6), FYJ51_13075 (A0A7X2TH33)
  (2R)-2-phosphoglycerate = (2R)-3-phosphoglycerate [RHEA:15901]
Step 4 of 5: phosphopyruvate hydratase (EC 4.2.1.11). Genes: eno (FYJ51_12920, A0A7X2TH20)
  (2R)-2-phosphoglycerate = phosphoenolpyruvate + H2O [RHEA:10164]
Step 5 of 5: pyruvate kinase (EC 2.7.1.40). Genes: pyk (FYJ51_07955, A0A7X2NSN0)
  pyruvate + ATP = phosphoenolpyruvate + ADP + H(+) [RHEA:18157]

Not placed at a step:
Other members. Genes: FYJ51_03910 (A0A7X2NR90), FYJ51_07035 (A0A7X2NT48)

Pathway: glycolysis (carbohydrate degradation) in Stecheria intestinalis.
